A KEGG organism pathway
Organism: Skermanella cutis (Prokaryotes > Bacteria > Alphaproteobacteria > Skermanella)
Projected from a reference pathway through KEGG orthologs, so not all of it need apply to this organism.

[Reaction sequence 1 (genes listed for only part of it)]
(1) Acetyl-CoA + Oxaloacetate <=> Citrate. Citrate + CoA <=> Acetyl-CoA + H2O + Oxaloacetate (R00351, EC 2.3.3.1). Catalysed by citrate synthase: gltA (IGS68_13200), gltA (IGS68_28955).
(2) Citrate <=> cis-Aconitate. Citrate <=> cis-Aconitate + H2O (R01325, EC 4.2.1.3). Catalysed by aconitate hydratase: acnA (IGS68_02810); aconitate hydratase 2 / 2-methylisocitrate dehydratase: acnB (IGS68_02805).
(3) cis-Aconitate <=> Isocitrate. Isocitrate <=> cis-Aconitate + H2O (R01900, EC 4.2.1.3). Catalysed by aconitate hydratase: acnA; aconitate hydratase 2 / 2-methylisocitrate dehydratase: acnB.
(4) Isocitrate => Glyoxylate. Isocitrate <=> Succinate + Glyoxylate (R00479, EC 4.1.3.1). Catalysed by isocitrate/methylisocitrate lyase: aceA (IGS68_01500).
(5) Acetyl-CoA + Glyoxylate => (S)-Malate. (S)-Malate + CoA <=> Acetyl-CoA + H2O + Glyoxylate (R00472, EC 2.3.3.9). Catalysed by malate synthase: IGS68_04455, IGS68_33870. Alternatively: L-Malyl-CoA <=> Acetyl-CoA + Glyoxylate (R00473, EC 4.1.3.24). Catalysed by malyl-CoA/(S)-citramalyl-CoA lyase: IGS68_03250. Then: L-Malyl-CoA + H2O <=> (S)-Malate + CoA (R10612). No gene is listed for this reaction.
(6) (S)-Malate <=> Oxaloacetate. (S)-Malate + NAD+ <=> Oxaloacetate + NADH + H+ (R00342, EC 1.1.1.37). Catalysed by malate dehydrogenase: mdh (IGS68_23540).

[Reaction sequence 2]
(1) Propanoyl-CoA => (S)-Methylmalonyl-CoA. ATP + Propanoyl-CoA + HCO3- <=> ADP + Orthophosphate + (S)-Methylmalonyl-CoA (R01859, EC 6.4.1.3). Catalysed by propionyl-CoA carboxylase alpha subunit: IGS68_14710; propionyl-CoA carboxylase beta subunit: IGS68_14715.
(2) (S)-Methylmalonyl-CoA => (R)-Methylmalonyl-CoA. (R)-Methylmalonyl-CoA <=> (S)-Methylmalonyl-CoA (R02765, EC 5.1.99.1). Catalysed by methylmalonyl-CoA/ethylmalonyl-CoA epimerase: mce (IGS68_13335).
(3) (R)-Methylmalonyl-CoA <=> Succinyl-CoA (R00833, EC 5.4.99.2). Catalysed by methylmalonyl-CoA mutase: scpA (IGS68_14700); methylmalonyl-CoA mutase, N-terminal domain: IGS68_04100; methylmalonyl-CoA mutase, C-terminal domain: IGS68_04105.

[Reaction sequence 3 (genes listed for only part of it)]
(1) Acetyl-CoA => Acetoacetyl-CoA. 2 Acetyl-CoA <=> CoA + Acetoacetyl-CoA (R00238, EC 2.3.1.9). Catalysed by acetyl-CoA C-acetyltransferase: IGS68_00430, IGS68_05010, IGS68_14335, IGS68_31850.
(2) Acetoacetyl-CoA => (R)-3-Hydroxybutanoyl-CoA. (R)-3-Hydroxybutanoyl-CoA + NADP+ <=> Acetoacetyl-CoA + NADPH + H+ (R01977, EC 1.1.1.36). Catalysed by acetoacetyl-CoA reductase: phbB (IGS68_14330).
(3) (R)-3-Hydroxybutanoyl-CoA => Crotonoyl-CoA. (R)-3-Hydroxybutanoyl-CoA <=> Crotonoyl-CoA + H2O (R03027, EC 4.2.1.55). Catalysed by 3-hydroxybutyryl-CoA dehydratase: IGS68_06805.
(4) Crotonoyl-CoA => (2S)-Ethylmalonyl-CoA. (2S)-Ethylmalonyl-CoA + NADP+ <=> Crotonoyl-CoA + CO2 + NADPH + H+ (R09291, EC 1.3.1.85). Catalysed by crotonyl-CoA carboxylase/reductase: ccrA (IGS68_10660).
(5) (2S)-Ethylmalonyl-CoA <=> (2R)-Ethylmalonyl-CoA (R09979, EC 5.1.99.1). Catalysed by methylmalonyl-CoA/ethylmalonyl-CoA epimerase: mce.
(6) (2R)-Ethylmalonyl-CoA <=> (2S)-Methylsuccinyl-CoA (R09292, EC 5.4.99.63). Catalysed by ethylmalonyl-CoA mutase: IGS68_10665.
(7) (2S)-Methylsuccinyl-CoA => 2-Methylfumaryl-CoA. (2S)-Methylsuccinyl-CoA + Electron-transferring flavoprotein <=> 2-Methylfumaryl-CoA + Reduced electron-transferring flavoprotein (R09293, EC 1.3.8.12). Catalysed by (2S)-methylsuccinyl-CoA dehydrogenase: IGS68_10650.
(8) 2-Methylfumaryl-CoA => L-erythro-3-Methylmalyl-CoA. L-erythro-3-Methylmalyl-CoA <=> 2-Methylfumaryl-CoA + H2O (R05076, EC 4.2.1.148). Catalysed by 2-methylfumaryl-CoA hydratase: IGS68_03940.
(9) L-erythro-3-Methylmalyl-CoA => Propanoyl-CoA + Glyoxylate. Propanoyl-CoA + Glyoxylate <=> L-erythro-3-Methylmalyl-CoA (R00934, EC 4.1.3.24). Catalysed by malyl-CoA/(S)-citramalyl-CoA lyase: IGS68_03250.
(10) Glyoxylate <=> L-Malyl-CoA. Reaction R00473 (IGS68_03250), as in step 5 of reaction sequence 1.
(11) L-Malyl-CoA => (S)-Malate. Reaction R10612. No gene is listed for this step.
(12) From the product of step 9: Propanoyl-CoA => (S)-Methylmalonyl-CoA. Reaction R01859 (IGS68_14710, IGS68_14715), as in step 1 of reaction sequence 2.
(13) (S)-Methylmalonyl-CoA => (R)-Methylmalonyl-CoA. Reaction R02765 (mce), as in step 2 of reaction sequence 2.
(14) (R)-Methylmalonyl-CoA => Succinyl-CoA. Reaction R00833 (scpA, IGS68_04100, IGS68_04105), as in step 3 of reaction sequence 2.

[Reaction sequence 4 (genes listed for only part of it)]
(1) D-Ribulose 1,5-bisphosphate => 2-Phosphoglycolate + 3-Phospho-D-glycerate. D-Ribulose 1,5-bisphosphate + Oxygen <=> 3-Phospho-D-glycerate + 2-Phosphoglycolate (R03140, EC 4.1.1.39). Catalysed by ribulose-bisphosphate carboxylase large chain: IGS68_23890; ribulose-bisphosphate carboxylase small chain: IGS68_23895.
(2) 2-Phosphoglycolate => Glycolate. 2-Phosphoglycolate + H2O <=> Glycolate + Orthophosphate (R01334, EC 3.1.3.18). Catalysed by phosphoglycolate phosphatase: IGS68_12570, IGS68_17600, IGS68_19945, gph (IGS68_21095).
(3) Glycolate + Oxygen <=> Glyoxylate + Hydrogen peroxide (R00475, EC 1.1.3.15). Catalysed by glycolate dehydrogenase FAD-linked subunit: IGS68_21655; glycolate dehydrogenase FAD-binding subunit: glcE (IGS68_21650); glycolate dehydrogenase iron-sulfur subunit: glcF (IGS68_21645).
(4) Hydrogen peroxide => Oxygen. 2 Hydrogen peroxide <=> Oxygen + 2 H2O (R00009, EC 1.11.1.6). Catalysed by catalase: IGS68_02385, IGS68_24345.
(5) From the product of step 3: Glyoxylate + L-Glutamate => 2-Oxoglutarate + Glycine. Glycine + 2-Oxoglutarate <=> Glyoxylate + L-Glutamate (R00372, EC 2.6.1.44). Catalysed by alanine-glyoxylate transaminase / serine-glyoxylate transaminase / serine-pyruvate transaminase: IGS68_01595.
* Alternative to step 5: Glyoxylate => Glycine. L-Alanine + Glyoxylate <=> Pyruvate + Glycine (R00369, EC 2.6.1.44). Catalysed by alanine-glyoxylate transaminase / serine-glyoxylate transaminase / serine-pyruvate transaminase: IGS68_01595.
(6) Glycine => L-Serine. 5,10-Methylenetetrahydrofolate + Glycine + H2O <=> Tetrahydrofolate + L-Serine (R00945, EC 2.1.2.1). Catalysed by glycine hydroxymethyltransferase: IGS68_23760, IGS68_24790.
(7) L-Serine + Glyoxylate <=> Hydroxypyruvate + Glycine (R00588, EC 2.6.1.45). Catalysed by alanine-glyoxylate transaminase / serine-glyoxylate transaminase / serine-pyruvate transaminase: IGS68_01595.
(8) Hydroxypyruvate => D-Glycerate. D-Glycerate + NAD+ <=> Hydroxypyruvate + NADH + H+ (R01388, EC 1.1.1.26, 1.1.1.29, 1.1.1.81). Catalysed by glyoxylate reductase: IGS68_27220; glycerate dehydrogenase: IGS68_16005; glyoxylate/hydroxypyruvate reductase: IGS68_01805. Alternatively: D-Glycerate + NADP+ <=> Hydroxypyruvate + NADPH + H+ (R01392, EC 1.1.1.79, 1.1.1.81). Catalysed by glyoxylate/hydroxypyruvate reductase: IGS68_01805.
(9) D-Glycerate => 3-Phospho-D-glycerate. Reaction R01514. No gene is listed for this step.
(10) From the product of step 7: Glycine => Ammonia. Glycine + Tetrahydrofolate + NAD+ <=> 5,10-Methylenetetrahydrofolate + Ammonia + CO2 + NADH + H+ (R01221, EC 1.4.1.27). Catalysed by glycine cleavage system P protein (glycine dehydrogenase) subunit 1: gcvPA (IGS68_23205); glycine cleavage system P protein (glycine dehydrogenase) subunit 2: gcvPB (IGS68_23200); dihydrolipoyl dehydrogenase: lpdA (IGS68_12500), IGS68_23495; glycine cleavage system T protein (aminomethyltransferase): gcvT (IGS68_23215); glycine cleavage system H protein: gcvH (IGS68_23210).

[Further reactions]
* Glyoxylate => 2-Hydroxy-3-oxopropanoate. 2 Glyoxylate <=> 2-Hydroxy-3-oxopropanoate + CO2 (R00013, EC 4.1.1.47). Catalysed by tartronate-semialdehyde synthase: gcl (IGS68_32380).
* Formate <=> CO2. Formate + NAD+ <=> H+ + CO2 + NADH (R00519, EC 1.17.1.9). Catalysed by formate dehydrogenase major subunit: IGS68_03225, IGS68_10105, IGS68_25350, IGS68_25355, fdhF (IGS68_33350); formate dehydrogenase iron-sulfur subunit: IGS68_03230, IGS68_10110, IGS68_25345; formate dehydrogenase subunit gamma: IGS68_03235, IGS68_10115; formate dehydrogenase beta subunit: IGS68_33355.
* Oxalyl-CoA => Formyl-CoA. Oxalyl-CoA <=> Formyl-CoA + CO2 (R01908, EC 4.1.1.8). Catalysed by oxalyl-CoA decarboxylase: oxc (IGS68_33380).
* Formyl-CoA => Oxalyl-CoA + Formate. Formyl-CoA + Oxalate <=> Formate + Oxalyl-CoA (R07290, EC 2.8.3.16). Catalysed by formyl-CoA transferase: frc (IGS68_33375).
* Glycolate <=> Glyoxylate. Glycolate + NADP+ <=> Glyoxylate + NADPH + H+ (R00465, EC 1.1.1.79). Catalysed by glyoxylate/hydroxypyruvate reductase: IGS68_01805.
* Glycolate => Glyoxylate. Glycolate + Acceptor <=> Glyoxylate + Reduced acceptor (R00476, EC 1.1.99.14). Catalysed by glycolate dehydrogenase FAD-linked subunit: IGS68_21655; glycolate dehydrogenase FAD-binding subunit: glcE; glycolate dehydrogenase iron-sulfur subunit: glcF.
* Glycolate <=> Glyoxylate. Glycolate + NAD+ <=> Glyoxylate + NADH + H+ (R00717, EC 1.1.1.26, 1.1.1.29). Catalysed by glyoxylate reductase: IGS68_27220; glycerate dehydrogenase: IGS68_16005.
* L-Glutamate => L-Glutamine. ATP + L-Glutamate + Ammonia <=> ADP + Orthophosphate + L-Glutamine (R00253, EC 6.3.1.2). Catalysed by glutamine synthetase: IGS68_06635, IGS68_08860, glnA (IGS68_13490), IGS68_28885, IGS68_30910.
* Hydroxypyruvate <=> 2-Hydroxy-3-oxopropanoate (R01394, EC 5.3.1.22). Catalysed by hydroxypyruvate isomerase: hyi (IGS68_32385).
* D-Glycerate <=> 2-Hydroxy-3-oxopropanoate. D-Glycerate + NAD+ <=> 2-Hydroxy-3-oxopropanoate + NADH + H+ (R01745, EC 1.1.1.60). Catalysed by 2-hydroxy-3-oxopropionate reductase: glxR (IGS68_09930), IGS68_32390.
* D-Glycerate <=> 2-Hydroxy-3-oxopropanoate. D-Glycerate + NADP+ <=> 2-Hydroxy-3-oxopropanoate + NADPH + H+ (R01747, EC 1.1.1.60). Catalysed by 2-hydroxy-3-oxopropionate reductase: glxR, IGS68_32390.
* D-Glycerate => 2-Phospho-D-glycerate. D-Glycerate + ATP <=> 2-Phospho-D-glycerate + ADP (R08572, EC 2.7.1.165). Catalysed by glycerate 2-kinase: IGS68_09935.
* Acetate => Acetyl-CoA. ATP + Acetate + CoA <=> AMP + Diphosphate + Acetyl-CoA (R00235, EC 6.2.1.1). Catalysed by acetyl-CoA synthetase: IGS68_10175, IGS68_27080, acs (IGS68_27240).
* 4-Hydroxy-2-oxoglutarate <=> Pyruvate + Glyoxylate (R00470, EC 4.1.3.42). Catalysed by 2-dehydro-3-deoxyphosphogluconate aldolase / (4S)-4-hydroxy-2-oxoglutarate aldolase: eda (IGS68_15220).
* N-Formylderivatives => Formate. Formamide + H2O <=> Formate + Ammonia (R00524, EC 3.5.1.49). Catalysed by formamidase: IGS68_09895.
* N-Formylderivatives => Formate. N-Formyl-L-glutamate + H2O <=> Formate + L-Glutamate (R00525, EC 3.5.1.68). Catalysed by N-formylglutamate deformylase: IGS68_16690.
* N-Formylderivatives => Formate. 10-Formyltetrahydrofolate + H2O <=> Formate + Tetrahydrofolate (R00944, EC 3.5.1.10). Catalysed by formyltetrahydrofolate deformylase: purU (IGS68_07415), purU (IGS68_28110).
* meso-Tartaric acid <=> 2-Hydroxy-3-oxosuccinate. meso-Tartaric acid + NAD+ <=> 2-Hydroxy-3-oxosuccinate + NADH + H+ (R02545, EC 1.1.1.93). Catalysed by tartrate dehydrogenase/decarboxylase / D-malate dehydrogenase: IGS68_18790.
* (R,R)-Tartaric acid <=> 2-Hydroxy-3-oxosuccinate. (R,R)-Tartaric acid + NAD+ <=> 2-Hydroxy-3-oxosuccinate + NADH + H+ (R06180, EC 1.1.1.93). Catalysed by tartrate dehydrogenase/decarboxylase / D-malate dehydrogenase: IGS68_18790.

Name of this pathway: Glyoxylate and dicarboxylate metabolism - Skermanella cutis
KEGG pathway skt00630
Class: Metabolism > Carbohydrate metabolism

[Modules complete in this genome]
* Glyoxylate cycle (M00012)
* Propanoyl-CoA metabolism, propanoyl-CoA => succinyl-CoA (M00741)
* Glycine cleavage system (M00621)
